Cytoskeleton organisation > microtubular network > microtubule dynamics > cortical microtubule organisation > regulatory protein (CORD)
Utricularia gibba, MapMan bin assignment (PLAZA 5.0)

Identifier: 20.1.5.4.2
Parent bin: Cytoskeleton organisation > microtubular network > microtubule dynamics > cortical microtubule organisation

Genes assigned to this bin (7):
- unitig_18.g30054
- unitig_21.g20719
- unitig_22.g6465
- unitig_25.g30566
- unitig_578.g15806
- unitig_578.g16256
- unitig_8.g4810
